External stimuli response > virus > tobamovirus multiplication > replication host factor (TOM2A)
Brachypodium distachyon, MapMan bin assignment (PLAZA 5.0)

Identifier: 26.11.2.2
Parent bin: External stimuli response > virus > tobamovirus multiplication

Genes assigned to this bin (1):
- LOC100824715 (tobamovirus multiplication protein 2A)
